EMBL GEMs Thermogemmatispora onikobensis NBRC 111776: Transport, Inner Membrane
Organism: Thermogemmatispora onikobensis NBRC 111776
96 reactions and 44 genes.
The model file names no subsystems; reactions are grouped by the subsystem or pathway that their identifiers have in BiGG, VMH, KEGG or MetaCyc, so a group may be only a fragment of its pathway.

- 1,2-Diacyl-sn-glycerol (didodecanoyl, n-C12:0) [periplasm] → 1,2-Diacyl-sn-glycerol (didodecanoyl, n-C12:0) [cytosol]. 1,2 diacylglycerol transport via flipping (periplasm to cytoplasm, n-C12:0), no gene assigned.
- 1,2-Diacyl-sn-glycerol (ditetradecanoyl, n-C14:0) [periplasm] → 1,2-Diacyl-sn-glycerol (ditetradecanoyl, n-C14:0) [cytosol]. 1,2 diacylglycerol transport via flipping (periplasm to cytoplasm, n-C14:0), no gene assigned.
- 1,2-Diacyl-sn-glycerol (ditetradec-7-enoyl, n-C14:1) [periplasm] → 1,2-Diacyl-sn-glycerol (ditetradec-7-enoyl, n-C14:1) [cytosol]. 1,2 diacylglycerol transport via flipping (periplasm to cytoplasm, n-C14:1), no gene assigned.
- 1,2-Diacyl-sn-glycerol (dihexadecanoyl, n-C16:0) [periplasm] → 1,2-Diacyl-sn-glycerol (dihexadecanoyl, n-C16:0) [cytosol]. 1,2 diacylglycerol transport via flipping (periplasm to cytoplasm, n-C16:0), no gene assigned.
- 1,2-Diacyl-sn-glycerol (dihexadec-9-enoyl, n-C16:1) [periplasm] → 1,2-Diacyl-sn-glycerol (dihexadec-9-enoyl, n-C16:1) [cytosol]. 1,2 diacylglycerol transport via flipping (periplasm to cytoplasm, n-C16:1), no gene assigned.
- 1,2-Diacyl-sn-glycerol (dioctadecanoyl, n-C18:0) [periplasm] → 1,2-Diacyl-sn-glycerol (dioctadecanoyl, n-C18:0) [cytosol]. 1,2 diacylglycerol transport via flipping (periplasm to cytoplasm, n-C18:0), no gene assigned.
- 1,2-Diacyl-sn-glycerol (dioctadec-11-enoyl, n-C18:1) [periplasm] → 1,2-Diacyl-sn-glycerol (dioctadec-11-enoyl, n-C18:1) [cytosol]. 1,2 diacylglycerol transport via flipping (periplasm to cytoplasm, n-C18:1), no gene assigned.
- 2-tetradecanoyl-sn-glycerol 3-phosphate [periplasm] → 2-tetradecanoyl-sn-glycerol 3-phosphate [cytosol]. 2-Acyl-sn-glycero-3-phosphatidate (n-C14:0) transporter via facilitated diffusion (periplasm), no gene assigned.
- 2-tetradec-7-enoyl-sn-glycerol 3-phosphate [periplasm] → 2-tetradec-7-enoyl-sn-glycerol 3-phosphate [cytosol]. 2-Acyl-sn-glycero-3-phosphatidate (n-C14:1) transporter via facilitated diffusion (periplasm), no gene assigned.
- 2-hexadecanoyl-sn-glycerol 3-phosphate [periplasm] → 2-hexadecanoyl-sn-glycerol 3-phosphate [cytosol]. 2-Acyl-sn-glycero-3-phosphatidate (n-C16:0) transporter via facilitated diffusion (periplasm), no gene assigned.
- 2-hexadec-9-enoyl-sn-glycerol 3-phosphate [periplasm] → 2-hexadec-9-enoyl-sn-glycerol 3-phosphate [cytosol]. 2-Acyl-sn-glycero-3-phosphatidate (n-C16:1) transporter via facilitated diffusion (periplasm), no gene assigned.
- 2-octadecanoyl-sn-glycerol 3-phosphate [periplasm] → 2-octadecanoyl-sn-glycerol 3-phosphate [cytosol]. 2-Acyl-sn-glycero-3-phosphatidate (n-C18:0) transporter via facilitated diffusion (periplasm), no gene assigned.
- 2-octadec-11-enoyl-sn-glycerol 3-phosphate [periplasm] → 2-octadec-11-enoyl-sn-glycerol 3-phosphate [cytosol]. 2-Acyl-sn-glycero-3-phosphatidate (n-C18:1) transporter via facilitated diffusion (periplasm), no gene assigned.
- 2-Acyl-sn-glycero-3-phosphoethanolamine (n-C12:0) [periplasm] → 2-Acyl-sn-glycero-3-phosphoethanolamine (n-C12:0) [cytosol]. 2-Acyl-sn-glycero-3-phosphoethanolamine (n-C12:0) transporter via facilitated diffusion (periplasm), no gene assigned.
- 2-Acyl-sn-glycero-3-phosphoethanolamine (n-C14:0) [periplasm] → 2-Acyl-sn-glycero-3-phosphoethanolamine (n-C14:0) [cytosol]. 2-Acyl-sn-glycero-3-phosphoethanolamine (n-C14:0) transporter via facilitated diffusion (periplasm), no gene assigned.
- 2-Acyl-sn-glycero-3-phosphoethanolamine (n-C14:1) [periplasm] → 2-Acyl-sn-glycero-3-phosphoethanolamine (n-C14:1) [cytosol]. 2-Acyl-sn-glycero-3-phosphoethanolamine (n-C14:1) transporter via facilitated diffusion (periplasm), no gene assigned.
- 2-Acyl-sn-glycero-3-phosphoethanolamine (n-C16:0) [periplasm] → 2-Acyl-sn-glycero-3-phosphoethanolamine (n-C16:0) [cytosol]. 2-Acyl-sn-glycero-3-phosphoethanolamine (n-C16:0) transporter via facilitated diffusion (periplasm), no gene assigned.
- 2-Acyl-sn-glycero-3-phosphoethanolamine (n-C16:1) [periplasm] → 2-Acyl-sn-glycero-3-phosphoethanolamine (n-C16:1) [cytosol]. 2-Acyl-sn-glycero-3-phosphoethanolamine (n-C16:1) transporter via facilitated diffusion (periplasm), no gene assigned.
- 2-Acyl-sn-glycero-3-phosphoethanolamine (n-C18:0) [periplasm] → 2-Acyl-sn-glycero-3-phosphoethanolamine (n-C18:0) [cytosol]. 2-Acyl-sn-glycero-3-phosphoethanolamine (n-C18:0) transporter via facilitated diffusion (periplasm), no gene assigned.
- 2-Acyl-sn-glycero-3-phosphoethanolamine (n-C18:1) [periplasm] → 2-Acyl-sn-glycero-3-phosphoethanolamine (n-C18:1) [cytosol]. 2-Acyl-sn-glycero-3-phosphoethanolamine (n-C18:1) transporter via facilitated diffusion (periplasm), no gene assigned.
- H+ [periplasm] + 2-Dehydro-D-gluconate [periplasm] → H+ [cytosol] + 2-Dehydro-D-gluconate [cytosol]. 2DHGLCNkt tpp, no gene assigned.
- H+ [periplasm] + 3,4-Dihydroxybenzoate [periplasm] ⇌ H+ [cytosol] + 3,4-Dihydroxybenzoate [cytosol]. 3,4DHBZ1t LPAREN pp RPAREN, encoded by WP_069805438.1.
- H+ [periplasm] + 4-Hydroxyphenylacetate [periplasm] → H+ [cytosol] + 4-Hydroxyphenylacetate [cytosol]. 4 hydroxyphenylacetate transport in via proton symport periplasm, encoded by WP_084659202.1.
- Phosphoenolpyruvate [cytosol] + N-Acetyl-D-glucosamine [periplasm] → N-Acetyl-D-glucosamine 6-phosphate [cytosol] + Pyruvate [cytosol]. N-Acetyl-D-glucosamine transport via PEP:Pyr PTS  (periplasm), encoded by (WP_052890245.1 and WP_069804117.1) or (WP_052890245.1 and WP_084658481.1 and WP_084659150.1).
- Phosphoenolpyruvate [cytosol] + Arbutin [periplasm] → Arbutin 6-phosphate [cytosol] + Pyruvate [cytosol]. Arbutin transport via PEP:Pyr PTS (periplasm), encoded by WP_052890245.1 and WP_084659150.1 and WP_084659157.1.
- ATP [cytosol] + H2O [cytosol] + L-Arginine [periplasm] → ADP [cytosol] + L-Arginine [cytosol] + H+ [cytosol] + Phosphate [cytosol]. L-arginine transport via ABC system (periplasm) (EC 3.6.3.21), encoded by WP_069805802.1 and WP_069805820.1.
- Ornithine [cytosol] + L-Arginine [periplasm] ⇌ L-Arginine [cytosol] + Ornithine [periplasm]. Arginine/ornithine antiporter (periplasm), encoded by WP_069801359.1.
- L-Asparagine [periplasm] + H+ [periplasm] ⇌ L-Asparagine [cytosol] + H+ [cytosol]. L-asparagine reversible transport via proton symport (periplasm), encoded by WP_069804110.1.
- Catechol [periplasm] ⇌ Catechol [cytosol]. Catechol transport via diffusion   periplasm, no gene assigned.
- Phosphoenolpyruvate [cytosol] + Cellobiose [extracellular space] → Pyruvate [cytosol] + 6pgg c [cytosol]. Cellobiose transport via PEPPyr PTS, encoded by WP_069804048.1 and WP_084659042.1 and WP_084659150.1.
- Citrate [cytosol] + H+ [periplasm] → H+ [cytosol] + Citrate [periplasm]. Citrate transport out via proton antiport (periplasm), no gene assigned.
- ATP [cytosol] + H2O [cytosol] + L-Cysteine [periplasm] → ADP [cytosol] + L-Cysteine [cytosol] + H+ [cytosol] + Phosphate [cytosol]. L-cysteine uptake via ABC system (periplasm) (EC 3.6.3.21), encoded by WP_069805802.1 and WP_069805820.1 and WP_084659119.1.
- D-Alanine [periplasm] + H+ [periplasm] → D-Alanine [cytosol] + H+ [cytosol]. D-alanine transport in via proton symport (periplasm), encoded by WP_069802838.1.
- H+ [periplasm] + D-Lactate [periplasm] ⇌ H+ [cytosol] + D-Lactate [cytosol]. D-lactate transport via proton symport (periplasm), encoded by WP_069806215.1.
- GTP [cytosol] + H2O [cytosol] + Fe3+ [periplasm] → Fe3+ [cytosol] + GDP [cytosol] + H+ [cytosol] + Phosphate [cytosol]. Iron (III) transport via ABC system (GTP) (periplasm), no gene assigned.
- ATP [cytosol] + H2O [cytosol] + Glycerophosphoglycerol [periplasm] → ADP [cytosol] + Glycerophosphoglycerol [cytosol] + H+ [cytosol] + Phosphate [cytosol]. Sn-glycerol-3-phosphoglycerol transport via ABC system (periplasm), no gene assigned.
- D-Galacturonate [periplasm] + H+ [periplasm] ⇌ D-Galacturonate [cytosol] + H+ [cytosol]. D-galacturonate transport via proton symport, reversible (periplasm), encoded by WP_069803761.1.
- Phosphoenolpyruvate [cytosol] + D-Glucose [periplasm] → D-Glucose 6-phosphate [cytosol] + Pyruvate [cytosol]. D-glucose transport via PEP:Pyr PTS (periplasm), encoded by WP_052890245.1 and WP_069804117.1.
- D-Glucose [periplasm] + H+ [periplasm] → D-Glucose [cytosol] + H+ [cytosol]. D-glucose transport in via proton symport (periplasm), encoded by WP_084658369.1.
- D-Glucuronate [periplasm] + H+ [periplasm] ⇌ D-Glucuronate [cytosol] + H+ [cytosol]. D-glucuronate transport via proton symport, reversible (periplasm), encoded by WP_069803761.1.
- Glycolate [periplasm] + H+ [periplasm] ⇌ Glycolate [cytosol] + H+ [cytosol]. Glycolate transport via proton symport, reversible (periplasm), encoded by WP_069806215.1.
- Glycerol [cytosol] ⇌ Glycerol [periplasm]. Glycerol transport via channel (periplasm), encoded by WP_069804122.1 (can also be spontaneous).
- H2O [periplasm] ⇌ H2O [cytosol]. H2O transport via diffusion (periplasm), spontaneous (no gene).
- H+ [periplasm] + Hexanoate (n-C6:0) [periplasm] ⇌ H+ [cytosol] + Hexanoate (n-C6:0) [cytosol]. Hexanoate transport via proton symport, reversible (periplasm), no gene assigned.
- H+ [periplasm] + Isocitrate [periplasm] ⇌ H+ [cytosol] + Isocitrate [cytosol]. ICITt kt, no gene assigned.
- ATP [cytosol] + H2O [cytosol] + L-Isoleucine [periplasm] → ADP [cytosol] + H+ [cytosol] + L-Isoleucine [cytosol] + Phosphate [cytosol]. L-isoleucine transport via ABC system (periplasm), encoded by WP_069803990.1 and WP_069803991.1 and WP_069803992.1 and WP_069804641.1 and WP_084657873.1.
- ATP [cytosol] + H2O [cytosol] + L-Leucine [periplasm] → ADP [cytosol] + H+ [cytosol] + L-Leucine [cytosol] + Phosphate [cytosol]. L-leucine transport via ABC system (periplasm), encoded by (WP_069801853.1 and WP_069804945.1 and WP_069806166.1 and WP_084657873.1) or (WP_069803990.1 and WP_069803991.1 and WP_069803992.1 and WP_069804641.1 and WP_084657873.1).
- H+ [periplasm] + L-Lactate [periplasm] ⇌ H+ [cytosol] + L-Lactate [cytosol]. L-lactate reversible transport via proton symport (periplasm), encoded by WP_069806215.1.
- ATP [cytosol] + H2O [cytosol] + L-Lysine [periplasm] → ADP [cytosol] + H+ [cytosol] + L-Lysine [cytosol] + Phosphate [cytosol]. L-lysine transport via ABC system (periplasm) (EC 3.6.3.21), encoded by WP_069805802.1 and WP_069805820.1.
- H+ [periplasm] + Mn2+ [periplasm] → H+ [cytosol] + Mn2+ [cytosol]. Manganese (Mn+2) transport in via proton symport (periplasm), encoded by WP_084657874.1.
- ATP [cytosol] + H2O [cytosol] + 1,2-didodecanoyl-sn-glycerol 3-phosphate [cytosol] → ADP [cytosol] + H+ [cytosol] + Phosphate [cytosol] + 1,2-didodecanoyl-sn-glycerol 3-phosphate [periplasm]. Phosphatidate transport via ABC system (n-C12:0, periplasm), encoded by WP_069802969.1.
- ATP [cytosol] + H2O [cytosol] + 1,2-ditetradecanoyl-sn-glycerol 3-phosphate [cytosol] → ADP [cytosol] + H+ [cytosol] + Phosphate [cytosol] + 1,2-ditetradecanoyl-sn-glycerol 3-phosphate [periplasm]. Phosphatidate transport via ABC system (n-C14:0, periplasm), encoded by WP_069802969.1.
- ATP [cytosol] + H2O [cytosol] + 1,2-ditetradec-7-enoyl-sn-glycerol 3-phosphate [cytosol] → ADP [cytosol] + H+ [cytosol] + Phosphate [cytosol] + 1,2-ditetradec-7-enoyl-sn-glycerol 3-phosphate [periplasm]. Phosphatidate transport via ABC system (n-C14:1, periplasm), encoded by WP_069802969.1.
- ATP [cytosol] + H2O [cytosol] + 1,2-dihexadecanoyl-sn-glycerol 3-phosphate [cytosol] → ADP [cytosol] + H+ [cytosol] + Phosphate [cytosol] + 1,2-dihexadecanoyl-sn-glycerol 3-phosphate [periplasm]. Phosphatidate transport via ABC system (n-C16:0, periplasm), encoded by WP_069802969.1.
- ATP [cytosol] + H2O [cytosol] + 1,2-dihexadec-9-enoyl-sn-glycerol 3-phosphate [cytosol] → ADP [cytosol] + H+ [cytosol] + Phosphate [cytosol] + 1,2-dihexadec-9-enoyl-sn-glycerol 3-phosphate [periplasm]. Phosphatidate transport via ABC system (n-C16:1, periplasm), encoded by WP_069802969.1.
- ATP [cytosol] + H2O [cytosol] + 1,2-dioctadecanoyl-sn-glycerol 3-phosphate [cytosol] → ADP [cytosol] + H+ [cytosol] + Phosphate [cytosol] + 1,2-dioctadecanoyl-sn-glycerol 3-phosphate [periplasm]. Phosphatidate transport via ABC system (n-C18:0, periplasm), encoded by WP_069802969.1.
- ATP [cytosol] + H2O [cytosol] + 1,2-dioctadec-11-enoyl-sn-glycerol 3-phosphate [cytosol] → ADP [cytosol] + H+ [cytosol] + Phosphate [cytosol] + 1,2-dioctadec-11-enoyl-sn-glycerol 3-phosphate [periplasm]. Phosphatidate transport via ABC system (n-C18:1, periplasm), encoded by WP_069802969.1.
- ATP [cytosol] + H2O [cytosol] + Phosphatidylethanolamine (didodecanoyl, n-C12:0) [cytosol] → ADP [cytosol] + H+ [cytosol] + Phosphate [cytosol] + Phosphatidylethanolamine (didodecanoyl, n-C12:0) [periplasm]. Phosphatidylethanolamine transport via ABC system (n-C12:0, periplasm), encoded by WP_069802969.1 or WP_069805679.1.
- ATP [cytosol] + H2O [cytosol] + Phosphatidylethanolamine (ditetradecanoyl, n-C14:0) [cytosol] → ADP [cytosol] + H+ [cytosol] + Phosphate [cytosol] + Phosphatidylethanolamine (ditetradecanoyl, n-C14:0) [periplasm]. Phosphatidylethanolamine transport via ABC system (n-C14:0, periplasm), encoded by WP_069802969.1.
- ATP [cytosol] + H2O [cytosol] + Phosphatidylethanolamine (ditetradec-7-enoyl, n-C14:1) [cytosol] → ADP [cytosol] + H+ [cytosol] + Phosphate [cytosol] + Phosphatidylethanolamine (ditetradec-7-enoyl, n-C14:1) [periplasm]. Phosphatidylethanolamine transport via ABC system (n-C14:1, periplasm), encoded by WP_069802969.1.
- ATP [cytosol] + H2O [cytosol] + Phosphatidylethanolamine (dihexadecanoyl, n-C16:0) [cytosol] → ADP [cytosol] + H+ [cytosol] + Phosphate [cytosol] + Phosphatidylethanolamine (dihexadecanoyl, n-C16:0) [periplasm]. Phosphatidylethanolamine transport via ABC system (n-C16:0, periplasm), encoded by WP_069802969.1 or WP_069805679.1.
- ATP [cytosol] + H2O [cytosol] + Phosphatidylethanolamine (dihexadec-9enoyl, n-C16:1) [cytosol] → ADP [cytosol] + H+ [cytosol] + Phosphate [cytosol] + Phosphatidylethanolamine (dihexadec-9enoyl, n-C16:1) [periplasm]. Phosphatidylethanolamine transport via ABC system (n-C16:1, periplasm), encoded by WP_069802969.1 or WP_069805679.1.
- ATP [cytosol] + H2O [cytosol] + Phosphatidylethanolamine (dioctadecanoyl, n-C18:0) [cytosol] → ADP [cytosol] + H+ [cytosol] + Phosphate [cytosol] + Phosphatidylethanolamine (dioctadecanoyl, n-C18:0) [periplasm]. Phosphatidylethanolamine transport via ABC system (n-C18:0, periplasm), encoded by WP_069802969.1 or WP_069805679.1.
- ATP [cytosol] + H2O [cytosol] + Phosphatidylethanolamine (dioctadec-11-enoyl, n-C18:1) [cytosol] → ADP [cytosol] + H+ [cytosol] + Phosphate [cytosol] + Phosphatidylethanolamine (dioctadec-11-enoyl, n-C18:1) [periplasm]. Phosphatidylethanolamine transport via ABC system (n-C18:1, periplasm), encoded by WP_069802969.1 or WP_069805679.1.
- ATP [cytosol] + H2O [cytosol] + Phosphatidylglycerol (didodecanoyl, n-C12:0) [cytosol] → ADP [cytosol] + H+ [cytosol] + Phosphate [cytosol] + Phosphatidylglycerol (didodecanoyl, n-C12:0) [periplasm]. Phosphatidylglycerol transport via ABC system (n-C12:0, periplasm), encoded by WP_069802969.1.
- ATP [cytosol] + H2O [cytosol] + Phosphatidylglycerol (ditetradecanoyl, n-C14:0) [cytosol] → ADP [cytosol] + H+ [cytosol] + Phosphate [cytosol] + Phosphatidylglycerol (ditetradecanoyl, n-C14:0) [periplasm]. Phosphatidylglycerol transport via ABC system (n-C14:0, periplasm), encoded by WP_069802969.1.
- ATP [cytosol] + H2O [cytosol] + Phosphatidylglycerol (ditetradec-7-enoyl, n-C14:1) [cytosol] → ADP [cytosol] + H+ [cytosol] + Phosphate [cytosol] + Phosphatidylglycerol (ditetradec-7-enoyl, n-C14:1) [periplasm]. Phosphatidylglycerol transport via ABC system (n-C14:1, periplasm), encoded by WP_069802969.1.
- ATP [cytosol] + H2O [cytosol] + Phosphatidylglycerol (dihexadecanoyl, n-C16:0) [cytosol] → ADP [cytosol] + H+ [cytosol] + Phosphate [cytosol] + Phosphatidylglycerol (dihexadecanoyl, n-C16:0) [periplasm]. Phosphatidylglycerol transport via ABC system (n-C16:0, periplasm), encoded by WP_069802969.1.
- ATP [cytosol] + H2O [cytosol] + Phosphatidylglycerol (dihexadec-9-enoyl, n-C16:1) [cytosol] → ADP [cytosol] + H+ [cytosol] + Phosphate [cytosol] + Phosphatidylglycerol (dihexadec-9-enoyl, n-C16:1) [periplasm]. Phosphatidylglycerol transport via ABC system (n-C16:1, periplasm), encoded by WP_069802969.1.
- ATP [cytosol] + H2O [cytosol] + Phosphatidylglycerol (dioctadecanoyl, n-C18:0) [cytosol] → ADP [cytosol] + H+ [cytosol] + Phosphate [cytosol] + Phosphatidylglycerol (dioctadecanoyl, n-C18:0) [periplasm]. Phosphatidylglycerol transport via ABC system (n-C18:0, periplasm), encoded by WP_069802969.1.
- ATP [cytosol] + H2O [cytosol] + Phosphatidylglycerol (dioctadec-11-enoyl, n-C18:1) [cytosol] → ADP [cytosol] + H+ [cytosol] + Phosphate [cytosol] + Phosphatidylglycerol (dioctadec-11-enoyl, n-C18:1) [periplasm]. Phosphatidylglycerol transport via ABC system (n-C18:1, periplasm), encoded by WP_069802969.1.
- ATP [cytosol] + H2O [cytosol] + Phosphatidylglycerophosphate (didodecanoyl, n-C12:0) [cytosol] → ADP [cytosol] + H+ [cytosol] + Phosphate [cytosol] + Phosphatidylglycerophosphate (didodecanoyl, n-C12:0) [periplasm]. Phosphatidylglycerophosphate transport via ABC system (n-C12:0, periplasm), encoded by WP_069802969.1 or WP_069805679.1.
- ATP [cytosol] + H2O [cytosol] + Phosphatidylglycerophosphate (ditetradecanoyl, n-C14:0) [cytosol] → ADP [cytosol] + H+ [cytosol] + Phosphate [cytosol] + Phosphatidylglycerophosphate (ditetradecanoyl, n-C14:0) [periplasm]. Phosphatidylglycerophosphate transport via ABC system (n-C14:0, periplasm), encoded by WP_069802969.1.
- ATP [cytosol] + H2O [cytosol] + Phosphatidylglycerophosphate (ditetradec-7-enoyl, n-C14:1) [cytosol] → ADP [cytosol] + H+ [cytosol] + Phosphate [cytosol] + Phosphatidylglycerophosphate (ditetradec-7-enoyl, n-C14:1) [periplasm]. Phosphatidylglycerophosphate transport via ABC system (n-C14:1, periplasm), encoded by WP_069802969.1.
- ATP [cytosol] + H2O [cytosol] + Phosphatidylglycerophosphate (dihexadecanoyl, n-C16:0) [cytosol] → ADP [cytosol] + H+ [cytosol] + Phosphate [cytosol] + Phosphatidylglycerophosphate (dihexadecanoyl, n-C16:0) [periplasm]. Phosphatidylglycerophosphate transport via ABC system (n-C16:0, periplasm), encoded by WP_069802969.1 or WP_069805679.1.
- ATP [cytosol] + H2O [cytosol] + Phosphatidylglycerophosphate (dihexadec-9-enoyl, n-C16:1) [cytosol] → ADP [cytosol] + H+ [cytosol] + Phosphate [cytosol] + Phosphatidylglycerophosphate (dihexadec-9-enoyl, n-C16:1) [periplasm]. Phosphatidylglycerophosphate transport via ABC system (n-C16:1, periplasm), encoded by WP_069802969.1 or WP_069805679.1.
- ATP [cytosol] + H2O [cytosol] + Phosphatidylglycerophosphate (dioctadecanoyl, n-C18:0) [cytosol] → ADP [cytosol] + H+ [cytosol] + Phosphate [cytosol] + Phosphatidylglycerophosphate (dioctadecanoyl, n-C18:0) [periplasm]. Phosphatidylglycerophosphate transport via ABC system (n-C18:0, periplasm), encoded by WP_069802969.1 or WP_069805679.1.
- ATP [cytosol] + H2O [cytosol] + Phosphatidylglycerophosphate (dioctadec-11-enoyl, n-C18:1) [cytosol] → ADP [cytosol] + H+ [cytosol] + Phosphate [cytosol] + Phosphatidylglycerophosphate (dioctadec-11-enoyl, n-C18:1) [periplasm]. Phosphatidylglycerophosphate transport via ABC system (n-C18:1, periplasm), encoded by WP_069802969.1 or WP_069805679.1.
- H2O [cytosol] + Diphosphate [cytosol] → 2 Phosphate [cytosol] + H+ [periplasm]. Inorganic diphosphatase (one proton translocation) (periplasm) (EC 3.6.1.1), encoded by WP_069805867.1.
- H+ [periplasm] + Putrescine [periplasm] → H+ [cytosol] + Putrescine [cytosol]. Putrescine transport in via proton symport, encoded by WP_069804110.1.
- Sodium [periplasm] + Pyruvate [periplasm] → Sodium [cytosol] + Pyruvate [cytosol]. Pyruvate transport via sodium symport, no gene assigned.
- ATP [cytosol] + H2O [cytosol] + D-Ribose [periplasm] → ADP [cytosol] + H+ [cytosol] + Phosphate [cytosol] + D-Ribose [cytosol]. D-ribose transport via ABC system (periplasm) (EC 3.6.3.17), encoded by WP_069805396.1.
- ATP [cytosol] + H2O [cytosol] + Salmochelin-S4 [cytosol] → ADP [cytosol] + H+ [cytosol] + Phosphate [cytosol] + Salmochelin-S4 [periplasm]. Salmochelin S4 transport via ABC system periplasm, encoded by WP_084658234.1.
- H+ [periplasm] + Shikimate [periplasm] → H+ [cytosol] + Shikimate [cytosol]. Shikimate transport in via proton symport (periplasm), encoded by WP_069804620.1.
- D-tartrate [periplasm] ⇌ D-tartrate [cytosol]. D Tartrate facilitated transport periplasm, no gene assigned.
- H+ [periplasm] + L-Tyrosine [periplasm] ⇌ H+ [cytosol] + L-Tyrosine [cytosol]. L-tyrosine reversible transport via proton symport (periplasm), encoded by WP_069805516.1 or WP_084658027.1.
- H+ [periplasm] + 4-Hydroxybenzoate [periplasm] ⇌ 4-Hydroxybenzoate [cytosol] + H+ [cytosol]. UHBZ1t LPAREN pp RPAREN, encoded by WP_069805438.1.
- H+ [periplasm] + Uracil [periplasm] → H+ [cytosol] + Uracil [cytosol]. Uracil transport in via proton symport (periplasm), encoded by WP_069801175.1.
- Urea [periplasm] ⇌ Urea [cytosol]. Urea transport via facilitate diffusion (periplasm), encoded by WP_069804122.1.
- ATP [cytosol] + H2O [cytosol] + L-Valine [periplasm] → ADP [cytosol] + H+ [cytosol] + Phosphate [cytosol] + L-Valine [cytosol]. L-valine transport via ABC system (periplasm), encoded by WP_069803990.1 and WP_069803991.1 and WP_069803992.1 and WP_069804641.1 and WP_084657873.1.
- ATP [cytosol] + H2O [cytosol] + D-Xylose [periplasm] → ADP [cytosol] + H+ [cytosol] + Phosphate [cytosol] + D-Xylose [cytosol]. D-xylose transport via ABC system (periplasm), encoded by (WP_069805468.1 and WP_069805469.1 and WP_084658977.1) or (WP_069805468.1 and WP_069805469.1 and WP_084659047.1).
- H+ [periplasm] + D-Xylose [periplasm] → H+ [cytosol] + D-Xylose [cytosol]. D-xylose transport in via proton symport (periplasm), encoded by WP_084658369.1.
- 4-Aminobutanoate [periplasm] + H+ [periplasm] → 4-Aminobutanoate [cytosol] + H+ [cytosol]. 4-aminobutyrate transport in via proton symport (periplasm), encoded by WP_069805516.1 or WP_069805965.1.
- 4-Aminobutanoate [cytosol] + L-Glutamate [periplasm] ⇌ L-Glutamate [cytosol] + 4-Aminobutanoate [periplasm]. 4-aminobutyrate/glutamate antiport (periplasm), encoded by WP_069804167.1.
- H+ [periplasm] + D Arabinose [periplasm] → H+ [cytosol] + D Arabinose [cytosol]. D-arabinose transport via proton symport (periplasm), no gene assigned.
- H+ [periplasm] + D Arabinose [cytosol] → H+ [cytosol] + D Arabinose [periplasm]. D-arabinose transport via proton antiport (periplasm), encoded by WP_069805368.1.